Hydrogen sulfide biosynthesis in Takifugu bimaculatus

Class: Sulfur metabolism. Proteins placed by automatic annotation (unreviewed entries).

Sub-pathway: sulfite from sulfate
Step 2 of 3: adenylyl-sulfate kinase (EC 2.7.1.25). Genes: fugu_012338 (A0A4Z2C4H0)
  adenosine 5'-phosphosulfate + ATP = 3'-phosphoadenylyl sulfate + ADP + H(+) [RHEA:24152]
